Chromatin organisation > histone chaperone activities > CAF1 histone chaperone complex > component CAF1c/MSI
Petunia axillaris, MapMan bin assignment (PLAZA 5.0)

Identifier: 12.2.1.3
Parent bin: Chromatin organisation > histone chaperone activities > CAF1 histone chaperone complex

Genes assigned to this bin (4):
Peaxi162Scf00011g00030, Peaxi162Scf00038g01525, Peaxi162Scf00362g00643, Peaxi162Scf00380g01014
